beta-Alanine metabolism in unclassified Bacteroides (metagenomic species pangenome msp_0460)
Subsystem of Gut microbiome atlas model msp_0460, a genome-scale metabolic model of unclassified Bacteroides (metagenomic species pangenome msp_0460). It holds 5 reactions.
The model file names no subsystems; reactions are grouped by the subsystem or pathway that their identifiers have in BiGG, VMH, KEGG or MetaCyc, so a group may be only a fragment of its pathway.

- H+ + Malonyl-CoA -> CO2 + Acetyl-CoA in the cytosol. Malonyl-CoA carboxy-lyase (EC 4.1.1.9), no gene assigned.
- 2-Oxoglutarate + beta-Alanine <-> L-Glutamate + 3-Oxopropanoate in the cytosol. 3-Aminopropanoate:2-oxoglutarate aminotransferase (EC 2.6.1.19, 2.6.1.55), no gene assigned.
- ATP + beta-Alanine + Pantoate -> PPi + AMP + PAN in the cytosol. (R)-Pantoate:beta-alanine ligase (AMP-forming) (EC 6.3.2.1), no gene assigned.
- 3-Hydroxypropanoyl-CoA <-> H2O + Acrylyl-CoA in the cytosol. 3-Hydroxypropionyl-CoA hydro-lyase (EC 4.2.1.17), no gene assigned.
- Acrylyl-CoA + FADH2 -> FAD + Propionyl-CoA in the cytosol. Propanoyl-CoA:(acceptor) 2,3-oxidoreductase (EC 1.3.99.3), no gene assigned.